Upstream protein: Dct
Organism: Rattus norvegicus (translated from human by orthology)
Modification: phosphorylation
Evidence: text mining, prediction, high-throughput screens or automatic expansion of pathway diagrams; not curated as such by hand; the effect may be indirect

Proteins and sites reported downstream:
Gsk3b: Ser9 [Sparser; PMID 33532181]
Nfe2l2: Ser40 [REACH, Sparser; PMID 33532181]